D-Amino acid metabolism - Halomonas cupida
KEGG pathway hck00470
Organism: Halomonas cupida (Prokaryotes > Bacteria > other Gammaproteobacteria > Halomonas)
Derived from the reference map by orthology, which does not show that the pathway is active here.
Class: Metabolism > Metabolism of other amino acids

Hydroxyproline degradation, trans-4-hydroxy-L-proline => 2-oxoglutarate (module M00948, complete in this genome)
(1) Hydroxyproline <=> cis-4-Hydroxy-D-proline (R03296, EC 5.1.1.8). Catalysed by 4-hydroxyproline epimerase: MRB56_05890.
(2) cis-4-Hydroxy-D-proline => 1-Pyrroline-4-hydroxy-2-carboxylate. cis-4-Hydroxy-D-proline + Acceptor <=> 1-Pyrroline-4-hydroxy-2-carboxylate + Reduced acceptor (R11428, EC 1.5.99.-). Catalysed by D-hydroxyproline dehydrogenase: MRB56_05875.
(3) 1-Pyrroline-4-hydroxy-2-carboxylate => 2,5-Dioxopentanoate. 1-Pyrroline-4-hydroxy-2-carboxylate + H2O <=> 2,5-Dioxopentanoate + Ammonia (R02280, EC 3.5.4.22). Catalysed by 1-pyrroline-4-hydroxy-2-carboxylate deaminase: MRB56_05885.
(4) 2,5-Dioxopentanoate => 2-Oxoglutarate. 2,5-Dioxopentanoate + NADP+ + H2O <=> 2-Oxoglutarate + NADPH + H+ (R00264, EC 1.2.1.26). Catalysed by 2,5-dioxopentanoate dehydrogenase: MRB56_00270, MRB56_10265, MRB56_17380.

Further reactions
- L-Arginine <=> D-Arginine (R00567, EC 5.1.1.10). Catalysed by amino-acid racemase: MRB56_07005.
- L-Alanine <=> D-Alanine (R00401, EC 5.1.1.1). Catalysed by alanine racemase: alr (MRB56_18275).
- D-Alanine => D-Alanyl-D-alanine. ATP + 2 D-Alanine <=> ADP + Orthophosphate + D-Alanyl-D-alanine (R01150, EC 6.3.2.4). Catalysed by D-alanine-D-alanine ligase: MRB56_14335.
- L-Aspartate <=> D-Aspartate (R00491, EC 5.1.1.13). Catalysed by aspartate racemase: MRB56_07975.
- L-Glutamine <=> D-Glutamine (R00579, EC 5.1.1.10). Catalysed by amino-acid racemase: MRB56_07005.
- D-Glutamine => D-Glutamate. D-Glutamine + H2O <=> D-Glutamate + Ammonia (R01579, EC 3.5.1.2). Catalysed by glutaminase: MRB56_12210.
- D-Glutamate => UDP-N-acetylmuramoyl-L-alanyl-D-glutamate. ATP + UDP-N-acetylmuramoyl-L-alanine + D-Glutamate <=> ADP + Orthophosphate + UDP-N-acetylmuramoyl-L-alanyl-D-glutamate (R02783, EC 6.3.2.9). Catalysed by UDP-N-acetylmuramoylalanine--D-glutamate ligase: murD (MRB56_14355).
- L-Glutamate <=> D-Glutamate (R00260, EC 5.1.1.3). Catalysed by glutamate racemase: murI (MRB56_16590).
- L-Serine <=> D-Serine (R00589, EC 5.1.1.10). Catalysed by amino-acid racemase: MRB56_07005.
- L-Ornithine <=> D-Ornithine (R00672, EC 5.1.1.10, 5.1.1.12). Catalysed by ornithine racemase: MRB56_12010; amino-acid racemase: MRB56_07005.
- D-Phenylalanine => Phenylpyruvate. D-Phenylalanine + H2O + Quinone <=> Phenylpyruvate + Ammonia + Hydroquinone (R01374, EC 1.4.5.1). Catalysed by D-amino-acid dehydrogenase: MRB56_13380.
- L-Cysteine <=> D-Cysteine (R00903, EC 5.1.1.10). Catalysed by amino-acid racemase: MRB56_07005.
- LL-2,6-Diaminoheptanedioate <=> meso-2,6-Diaminoheptanedioate (R02735, EC 5.1.1.7). Catalysed by diaminopimelate epimerase: dapF (MRB56_00855).
- meso-2,6-Diaminoheptanedioate => L-Lysine. meso-2,6-Diaminoheptanedioate <=> L-Lysine + CO2 (R00451, EC 4.1.1.20). Catalysed by diaminopimelate decarboxylase: lysA (MRB56_00860).
- L-Lysine <=> D-Lysine (R00460, EC 5.1.1.10). Catalysed by amino-acid racemase: MRB56_07005.

Other genes on the map
- MRB56_06775

Modules complete in this genome
- Hydroxyproline degradation, trans-4-hydroxy-L-proline => 2-oxoglutarate (M00948)
